A KEGG organism pathway
Organism: Candidatus Rickettsia kotlanii (Prokaryotes > Bacteria > Alphaproteobacteria > Rickettsia)
Genes are placed on KEGG's reference pathway by orthology. The organism may not use every step.
Only part of this genome's gene assignments is listed here.

[Reactions]
  Apo-[acyl-carrier protein] => Acyl-carrier protein. CoA + Apo-[acyl-carrier protein] <=> Adenosine 3',5'-bisphosphate + Acyl-carrier protein (R01625, EC 2.7.8.7). Catalysed by holo-[acyl-carrier protein] synthase: acpS (FLA4_12170).

The pathway described above: Mycolic acid biosynthesis - Candidatus Rickettsia kotlanii
KEGG pathway rkt00074
Class: Metabolism > Lipid metabolism
